L-threonine degradation via oxydo-reductase pathway in Agarivorans albus MKT 106

Class: Amino-acid degradation. Proteins placed by automatic annotation (unreviewed entries).

Sub-pathway: glycine from L-threonine
Step 1 of 2: L-threonine 3-dehydrogenase (EC 1.1.1.103). Genes: tdh (AALB_0444, R9PG73)
  L-threonine + NAD(+) = (2S)-2-amino-3-oxobutanoate + NADH + H(+) [RHEA:13161]
Step 2 of 2: glycine C-acetyltransferase (EC 2.3.1.29). Genes: kbl (AALB_0445, R9PG68)
  glycine + acetyl-CoA = (2S)-2-amino-3-oxobutanoate + CoA [RHEA:20736]
